Organism: Cinclus mexicanus. Proteins placed by automatic annotation (unreviewed entries).

Other members. Genes: Acac_1 (CINMEX_R03400, A0A7L2K1G4)

Pathway: malonyl-CoA biosynthesis (lipid metabolism) in Cinclus mexicanus.
